Organism: Carlito syrichta. Proteins placed by automatic annotation (unreviewed entries).

Sub-pathway: CTP from UDP
Step 2 of 2: CTP synthase (glutamine hydrolyzing) (EC 6.3.4.2). Genes: CTPS1 (A0A1U7TUJ9), CTPS2 (A0A3Q0E1N4)
  UTP + L-glutamine + ATP + H2O = CTP + L-glutamate + ADP + phosphate + 2 H(+) [RHEA:26426]

Pathway: CTP biosynthesis via de novo pathway (pyrimidine metabolism) in Carlito syrichta.
